Organism: Zobellella denitrificans. Proteins placed by automatic annotation (unreviewed entries).

Member: ribonucleoside-diphosphate reductase (EC 1.17.4.1). Genes: AN401_11940 (A0A231N1M4)
  a 2'-deoxyribonucleoside 5'-diphosphate + [thioredoxin]-disulfide + H2O = a ribonucleoside 5'-diphosphate + [thioredoxin]-dithiol [RHEA:23252]
Other members. Genes: AN401_11945 (A0A231N1N7)

Pathway: DNA replication (genetic information processing) in Zobellella denitrificans.
